# C5-Branched dibasic acid metabolism - Desulfovibrio fairfieldensis
KEGG pathway dfi00660
Organism: Desulfovibrio fairfieldensis (Prokaryotes > Bacteria > Thermodesulfobacteriota > Desulfovibrio)
Derived from the reference map by orthology, which does not show that the pathway is active here.
Class: Metabolism > Carbohydrate metabolism

Isoleucine biosynthesis, pyruvate => 2-oxobutanoate (module M00535, partly present)
(1) Pyruvate => (R)-2-Methylmalate. Reaction R07399. No gene is listed for this step.
(2) (R)-2-Methylmalate <=> 2-Methylmaleate. (R)-2-Methylmalate <=> 2-Methylmaleate + H2O (R03896, EC 4.2.1.35). Catalysed by 3-isopropylmalate/(R)-2-methylmalate dehydratase large subunit: AXF13_00450; 3-isopropylmalate/(R)-2-methylmalate dehydratase small subunit: leuD (AXF13_00455).
(3) 2-Methylmaleate <=> D-erythro-3-Methylmalate. 2-Methylmaleate + H2O <=> D-erythro-3-Methylmalate (R03898, EC 4.2.1.35). Catalysed by 3-isopropylmalate/(R)-2-methylmalate dehydratase large subunit: AXF13_00450; 3-isopropylmalate/(R)-2-methylmalate dehydratase small subunit: leuD.
(4) D-erythro-3-Methylmalate <=> 2-Oxobutanoate. 2-Oxobutanoate + CO2 + NADH + H+ <=> D-erythro-3-Methylmalate + NAD+ (R00994, EC 1.1.1.85). Catalysed by 3-isopropylmalate dehydrogenase: AXF13_00460.

Further reactions
Pyruvate => (S)-2-Acetolactate. (S)-2-Acetolactate + CO2 <=> 2 Pyruvate (R00226, EC 2.2.1.6). Catalysed by acetolactate synthase I/II/III large subunit: AXF13_01640; acetolactate synthase I/III small subunit: AXF13_01645.
Itaconate <=> Itaconyl-CoA. ATP + Itaconate + CoA <=> ADP + Orthophosphate + Itaconyl-CoA (R02404, EC 6.2.1.5). Catalysed by succinyl-CoA synthetase alpha subunit: AXF13_03930; succinyl-CoA synthetase beta subunit: AXF13_03925.
